Biotin biosynthesis in Puccinia graminis f. sp. tritici CRL 75-36-700-3

Class: Cofactor biosynthesis. Proteins placed by automatic annotation (unreviewed entries).

Other members. Genes: PGTG_21673 (H6QS56)
